Pyridoxal phosphate biosynthesis in Bacillus cereus ATCC 14579

Genome GCF_000007825.1 (Bacilli); 4 of 8 orthologous groups present.

- PdxB, 4-phosphoerythronate dehydrogenase (COG1052; EC 1.1.1.290): BC_RS07025 (WP_001062858.1, 323 aa), BC_RS24465 (WP_002195874.1, 330 aa)
  4-phospho-D-erythronate + NAD(+) = (R)-3-hydroxy-2-oxo-4-phosphooxybutanoate + NADH + H(+)
- dxs, Deoxyxylulose-5-phosphate synthase (COG1154; EC 2.2.1.7): BC_RS20845 (WP_000366452.1, 630 aa)
  D-glyceraldehyde 3-phosphate + pyruvate + H(+) = 1-deoxy-D-xylulose 5-phosphate + CO2
- SNZ1, Pyridoxal 5'-phosphate synthase subunit PdxS (COG0214; EC 4.3.3.6): BC_RS00075 (WP_000186165.1, 295 aa)
  aldehydo-D-ribose 5-phosphate + D-glyceraldehyde 3-phosphate + L-glutamine = pyridoxal 5'-phosphate + L-glutamate + phosphate + 3 H2O + H(+)
- SNZ2, Pyridoxal 5'-phosphate synthase subunit PdxT (glutamine amidotransferase) (COG0311; EC 4.3.3.6): BC_RS00080 (WP_000238787.1, 196 aa)
  aldehydo-D-ribose 5-phosphate + D-glyceraldehyde 3-phosphate + L-glutamine = pyridoxal 5'-phosphate + L-glutamate + phosphate + 3 H2O + H(+)
Not found in this genome: pdxA (COG1995), pdxJ (COG0854), pdxK (COG2240), pdxH (COG0259)
